IMP biosynthesis via de novo pathway in Aspergillus cristatus

Class: Purine metabolism. Proteins placed by automatic annotation (unreviewed entries).

Sub-pathway: 5-amino-1-(5-phospho-D-ribosyl)imidazole from N(2)-formyl-N(1)-(5-phospho-D-ribosyl)glycinamide
Step 1 of 2: phosphoribosylformylglycinamidine synthase (EC 6.3.5.3). Genes: SI65_04243 (A0A1E3BJQ0)
  N(2)-formyl-N(1)-(5-phospho-beta-D-ribosyl)glycinamide + L-glutamine + ATP + H2O = 2-formamido-N(1)-(5-O-phospho-beta-D-ribosyl)acetamidine + L-glutamate + ADP + phosphate + H(+) [RHEA:17129]
Step 2 of 2: phosphoribosylformylglycinamidine cyclo-ligase (EC 6.3.3.1); phosphoribosylamine--glycine ligase (EC 6.3.4.13). Genes: SI65_03470 (A0A1E3BHN2)
  2-formamido-N(1)-(5-O-phospho-beta-D-ribosyl)acetamidine + ATP = 5-amino-1-(5-phospho-beta-D-ribosyl)imidazole + ADP + phosphate + H(+) [RHEA:23032]
  5-phospho-beta-D-ribosylamine + glycine + ATP = N(1)-(5-phospho-beta-D-ribosyl)glycinamide + ADP + phosphate + H(+) [RHEA:17453]

Sub-pathway: 5-amino-1-(5-phospho-D-ribosyl)imidazole-4-carboxylate from 5-amino-1-(5-phospho-D-ribosyl)imidazole (carboxylase route)
Step 1 of 1: phosphoribosylaminoimidazole carboxylase (EC 4.1.1.21). Genes: SI65_00314 (A0A1E3BP44)
  5-amino-1-(5-phospho-D-ribosyl)imidazole-4-carboxylate + H(+) = 5-amino-1-(5-phospho-beta-D-ribosyl)imidazole + CO2 [RHEA:10792]

Sub-pathway: 5-amino-1-(5-phospho-D-ribosyl)imidazole-4-carboxamide from 5-amino-1-(5-phospho-D-ribosyl)imidazole-4-carboxylate
Step 2 of 2: adenylosuccinate lyase (EC 4.3.2.2). Genes: SI65_08117 (A0A1E3B6M1)
  N(6)-(1,2-dicarboxyethyl)-AMP = fumarate + AMP [RHEA:16853]
  (2S)-2-[5-amino-1-(5-phospho-beta-D-ribosyl)imidazole-4-carboxamido]succinate = 5-amino-1-(5-phospho-beta-D-ribosyl)imidazole-4-carboxamide + fumarate [RHEA:23920]

Sub-pathway: IMP from 5-formamido-1-(5-phospho-D-ribosyl)imidazole-4-carboxamide
Step 1 of 1: IMP cyclohydrolase (EC 3.5.4.10); phosphoribosylaminoimidazolecarboxamide formyltransferase (EC 2.1.2.3). Genes: SI65_01773 (A0A1E3BU79)
  IMP + H2O = 5-formamido-1-(5-phospho-D-ribosyl)imidazole-4-carboxamide [RHEA:18445]
  (6R)-10-formyltetrahydrofolate + 5-amino-1-(5-phospho-beta-D-ribosyl)imidazole-4-carboxamide = 5-formamido-1-(5-phospho-D-ribosyl)imidazole-4-carboxamide + (6S)-5,6,7,8-tetrahydrofolate [RHEA:22192]

Sub-pathway: N(1)-(5-phospho-D-ribosyl)glycinamide from 5-phospho-alpha-D-ribose 1-diphosphate
Step 1 of 2: amidophosphoribosyltransferase (EC 2.4.2.14). Genes: SI65_03354 (A0A1E3BHM6)
  5-phospho-beta-D-ribosylamine + L-glutamate + diphosphate = 5-phospho-alpha-D-ribose 1-diphosphate + L-glutamine + H2O [RHEA:14905]

Not placed at a step:
Other members. Genes: SI65_06281 (A0A1E3BBR4)
